Tetrahydrofolate biosynthesis in Spiribacter aquaticus

Class: Cofactor biosynthesis. Proteins placed by automatic annotation (unreviewed entries).

Sub-pathway: 2-amino-4-hydroxy-6-hydroxymethyl-7,8-dihydropteridine diphosphate from 7,8-dihydroneopterin triphosphate
Step 3 of 4: dihydroneopterin aldolase (EC 4.1.2.25). Genes: folB (FPL11_01500, A0A557RML8)
  7,8-dihydroneopterin = 6-hydroxymethyl-7,8-dihydropterin + glycolaldehyde [RHEA:10540]

Sub-pathway: 7,8-dihydrofolate from 2-amino-4-hydroxy-6-hydroxymethyl-7,8-dihydropteridine diphosphate and 4-aminobenzoate
Step 2 of 2: tetrahydrofolate synthase (EC 6.3.2.17); dihydrofolate synthase (EC 6.3.2.12). Genes: FPL11_07720 (A0A557RH70)
  (6S)-5,6,7,8-tetrahydrofolyl-(gamma-L-Glu)(n) + L-glutamate + ATP = (6S)-5,6,7,8-tetrahydrofolyl-(gamma-L-Glu)(n+1) + ADP + phosphate + H(+) [RHEA:10580]
  7,8-dihydropteroate + L-glutamate + ATP = 7,8-dihydrofolate + ADP + phosphate + H(+) [RHEA:23584]
  10-formyltetrahydrofolyl-(gamma-L-Glu)(n) + L-glutamate + ATP = 10-formyltetrahydrofolyl-(gamma-L-Glu)(n+1) + ADP + phosphate + H(+) [RHEA:51904]
  (6R)-5,10-methylenetetrahydrofolyl-(gamma-L-Glu)(n) + L-glutamate + ATP = (6R)-5,10-methylenetetrahydrofolyl-(gamma-L-Glu)(n+1) + ADP + phosphate + H(+) [RHEA:51912]

Sub-pathway: 5,6,7,8-tetrahydrofolate from 7,8-dihydrofolate
Step 1 of 1: dihydrofolate reductase (EC 1.5.1.3). Genes: FPL11_00780 (A0A557RMA8)
  (6S)-5,6,7,8-tetrahydrofolate + NADP(+) = 7,8-dihydrofolate + NADPH + H(+) [RHEA:15009]

Not placed at a step:
Other members. Genes: folK (FPL11_05560, A0A557RK47), folK (FPL11_01505, A0A557RMI1)
